Organism: Glutamicibacter creatinolyticus. Proteins placed by automatic annotation (unreviewed entries).

Sub-pathway: AMP from ADP
Step 1 of 1: adenylate kinase (EC 2.7.4.3). Genes: adk (GcLGCM259_2057, A0A5B7WV80)
  AMP + ATP = 2 ADP [RHEA:12973]

Sub-pathway: AMP from adenine
Step 1 of 1: adenine phosphoribosyltransferase (EC 2.4.2.7). Genes: apt (GcLGCM259_0936, A0A5B7WRH6)
  AMP + diphosphate = 5-phospho-alpha-D-ribose 1-diphosphate + adenine [RHEA:16609]

Pathway: AMP biosynthesis via salvage pathway (purine metabolism) in Glutamicibacter creatinolyticus.
